Energy Metabolism in Lutispora thermophila DSM 19022
Subsystem of EMBL GEMs Lutispora thermophila DSM 19022, a genome-scale metabolic model of Lutispora thermophila DSM 19022. It holds 7 reactions and 11 genes.
The model file names no subsystems; reactions are grouped by the subsystem or pathway that their identifiers have in BiGG, VMH, KEGG or MetaCyc, so a group may be only a fragment of its pathway.

- 2 Fe3+ [extracellular space] + Ubiquinol [cytosol] -> 2 Fe2+ [extracellular space] + 2 H+ [extracellular space] + Ubiquinone [cytosol]. Quinon:iron(III) oxidoreductase, no gene assigned.
- 3 H+ [cytosol] + Nicotinamide adenine dinucleotide - reduced [cytosol] + Ubiquinone [cytosol] -> Nicotinamide adenine dinucleotide [cytosol] + 2 H+ [extracellular space] + Ubiquinol [cytosol]. NADH dehydrogenase, encoded by WP_073025650.1 or WP_073026117.1 or WP_073026120.1.
- 3 H+ + Nicotinamide adenine dinucleotide - reduced + Ferredoxin (reduced form 4:2) -> 2 H2 + Nicotinamide adenine dinucleotide + Ferredoxin (oxidized form 4:2) in the cytosol. Ferredoxin NADH linked hydrogenase, encoded by (WP_073023443.1 and WP_073026117.1 and WP_073026120.1) or (WP_073025650.1 and WP_073025931.1 and WP_073026213.1).
- 2 H2 + Nicotinamide adenine dinucleotide phosphate + Ferredoxin (oxidized form 4:2) <-> 3 H+ + Nicotinamide adenine dinucleotide phosphate - reduced + Ferredoxin (reduced form 4:2) in the cytosol. Ferredoxin NADPH linked hydrogenase, encoded by WP_073023443.1 and WP_073026117.1 and WP_073026120.1.
- Flavin adenine dinucleotide reduced + 2 Nicotinamide adenine dinucleotide + Ferredoxin (reduced form 4:2) <-> Flavin adenine dinucleotide oxidized + 2 Nicotinamide adenine dinucleotide - reduced + Ferredoxin (oxidized form 4:2) in the cytosol. NAD:FAD oxidoreductase, encoded by WP_073023526.1 and WP_073023528.1.
- Nicotinamide adenine dinucleotide - reduced + 2 Rubredoxin oxidized -> H+ + Nicotinamide adenine dinucleotide + 2 Rubredoxin reduced in the cytosol. Rubredoxin oxidoreductase, encoded by (WP_073025562.1 and WP_073025838.1) or (WP_073025562.1 and WP_073027453.1).
- 4 H+ + O2 + 4 Rubredoxin reduced -> 2 H2O + 4 Rubredoxin oxidized in the cytosol. Rubredoxin oxygen reductase, no gene assigned.